Organism: Drosophila melanogaster

Inferred computationally, by protein orthology, from the curated human pathway; names of forms and residue numbers follow that pathway's proteins.

Steps (the source gives no order; links and order are inferred where one step's product is used by another):

Step 1. MIA3 binds procollagen VII
Equation: Tango1(23-1907) [endoplasmic reticulum membrane] + Procollagen type VII [endoplasmic reticulum lumen] → Procollagen type VII:MIA3 [endoplasmic reticulum membrane]
Where:
  Procollagen type VII = complex of 3 3x4Hyp-3Hyp-GalHyl-COL7A1 (Mp)
  3x4Hyp-3Hyp-GalHyl-COL7A1 (Mp): with 3 x (2S,4R)-4-hydroxyproline, (2S,3S)-3-hydroxyproline, O5-galactosyl-L-hydroxylysine
  Procollagen type VII:MIA3 = complex of Tango1(23-1907), Procollagen type VII
Evidence (PubMed): 19269366, 25619253, 21878990
Followed by: step 2

Step 2. MIA2 and MIA3 load procollagen VII into COPII vesicles
Equation: Procollagen type VII:MIA3 [endoplasmic reticulum membrane] + MIA2:PREB [endoplasmic reticulum membrane] + Sec24CD [cytosol] + Sec23 [cytosol] → procollagen VII:MIA3:MIA2:PREB:SEC23A:SEC24C [endoplasmic reticulum membrane]
Where:
  MIA2:PREB = complex of PREB (CG9175), Tango1(20-1412)
  procollagen VII:MIA3:MIA2:PREB:SEC23A:SEC24C = complex of Sec24CD, Sec23, Procollagen type VII:MIA3, MIA2:PREB
Evidence (PubMed): 21525241, 25619253, 21878990
Followed by: step 3

Step 3. MIA2 and MIA3 dissociate from procollagen VII vesicle
Equation: procollagen VII:MIA3:MIA2:PREB:SEC23A:SEC24C → procollagen VII:SEC24C:SEC23A + MIA2:MIA3 + PREB (CG9175)
Takes place in: endoplasmic reticulum membrane
Where:
  procollagen VII:SEC24C:SEC23A = complex of Sec24CD, Sec23, nascent procollagen VII vesicle, Procollagen type VII
  MIA2:MIA3 = complex of Tango1(20-1412), Tango1(23-1907)
Evidence (PubMed): 21525241, 19269366, 25619253, 21878990
Followed by: step 4

Step 4. MIA2 binds PREB
Equation: Tango1(20-1412) + PREB (CG9175) → MIA2:PREB
Takes place in: endoplasmic reticulum membrane
Evidence (PubMed): 25202031
Followed by: step 2

Step 5. CNIH2,3 bind GRIA1
Equation: GluRIB(19-906) + cni → CNIH2,3:GRIA1
Takes place in: endoplasmic reticulum membrane
Where:
  CNIH2,3:GRIA1 = complex of GluRIB(19-906), cni
Evidence (PubMed): 20533886, 19265014, 20805473

Step 6. SEC4C,D bind GOSR2 and STX5
Equation: Sec24CD [cytosol] + GOSR2,STX5 [endoplasmic reticulum membrane] + Sec23 [cytosol] → SEC23A:SEC24C,D:GOSR2,STX5 [endoplasmic reticulum membrane]
Where:
  GOSR2,STX5 = any of Membrin, Syx5
  SEC23A:SEC24C,D:GOSR2,STX5 = complex of Sec24CD, GOSR2,STX5, Sec23
Evidence (PubMed): 18843296

Step 7. Inner coat assembly and cargo binding
Equation: SAR1B:GTP [endoplasmic reticulum membrane] + SEC23:SEC24 [cytosol] + COPII cargo:receptors [endoplasmic reticulum membrane] → COPII cargo receptors:SAR1B:GTP:SEC23:SEC24 [endoplasmic reticulum membrane]
Where:
  SAR1B:GTP = complex of SAR1B, GTP
  SEC23:SEC24 = complex of SEC24, Sec23
  SEC24 = any of Sec24AB, Sec24CD
  COPII cargo:receptors = any of SEC23A:SEC24C,D:GOSR2,STX5, procollagen VII:SEC24C:SEC23A, CNIH2,3:GRIA1, LMAN receptor:glycosylated cargo
  LMAN receptor:glycosylated cargo = complex of Homologues of (Glc)3(GlcNAc)2(Man)9-SERPINA1, LMAN family receptors
  Homologues of (Glc)3(GlcNAc)2(Man)9-SERPINA1 = any of Spn43Ab(25-418) {N4-(N-acetylamino)glucosyl-L-asparagine}, Spn28Da(25-418) {N4-(N-acetylamino)glucosyl-L-asparagine}, Spn53F(25-418) {N4-(N-acetylamino)glucosyl-L-asparagine}, Spn43Aa(25-418) {N4-(N-acetylamino)glucosyl-L-asparagine}, Spn42Dd(25-418) {N4-(N-acetylamino)glucosyl-L-asparagine}, Spn43Ad(25-418) {N4-(N-acetylamino)glucosyl-L-asparagine}, Spn42De(25-418) {N4-(N-acetylamino)glucosyl-L-asparagine}, Spn38F(25-418) {N4-(N-acetylamino)glucosyl-L-asparagine}, Spn28F(25-418) {N4-(N-acetylamino)glucosyl-L-asparagine}, Spn28Db(25-418) {N4-(N-acetylamino)glucosyl-L-asparagine}, Spn28B(25-418) {N4-(N-acetylamino)glucosyl-L-asparagine}, Acp76A(25-418) {N4-(N-acetylamino)glucosyl-L-asparagine}
  LMAN family receptors = any of LMAN1 hexamer, LMAN2 (CG5510), ergic53(1-526)
  LMAN1 hexamer = complex of 6 ergic53(31-510)
  COPII cargo receptors:SAR1B:GTP:SEC23:SEC24 = complex of SEC23:SEC24, SAR1B:GTP, COPII cargo:receptors
Evidence (PubMed): 10825291, 10982397
Follows, from another pathway: SAR1 Activation And Membrane Binding
Leads on, in another pathway, to: Loss of SAR1B GTPase

Step 8. LMAN family proteins bind glycosylated cargo
Equation: Homologues of (Glc)3(GlcNAc)2(Man)9-SERPINA1 [endoplasmic reticulum lumen] + LMAN family receptors [endoplasmic reticulum membrane] → LMAN receptor:glycosylated cargo [endoplasmic reticulum membrane]
Evidence (PubMed): 9395526, 18025080, 20533886, 10652252, 10559958, 22013193, 16129679, 20477988, 18283111

Members (25): Acp76A, CG5510, CG9175, GluRIB, Membrin, Mp, Sar1, Sec23, Sec24AB, Sec24CD, Spn28B, Spn28Da, Spn28Db, Spn28F, Spn38F, Spn42Dd, Spn42De, Spn43Aa, Spn43Ab, Spn43Ad, Spn53F, Syx5, Tango1, cni, ergic53

Pathway: Cargo concentration in the ER
Reactome R-DME-5694530

Part of: ER to Golgi Anterograde Transport

Evidence (PubMed): 20533886, 23378591, 12941277, 18843296, 25619253, 22013193, 12819131, 12941276, 12426382, 21878990